Organism: Kosakonia arachidis. Proteins placed by automatic annotation (unreviewed entries).

Other members. Genes: SAMN05192562_1011037 (A0A1I6Z9R7)

Pathway: alginate biosynthesis (glycan biosynthesis) in Kosakonia arachidis.
